Cc11_g03360 targets
Coffea canephora, PlantRegMap

Method: promoter scan with the factor's binding motif, no further support

Genes with the motif in their promoter (998):
Cc02_g05320, Cc04_g11550, Cc00_g06290, Cc02_g35190, Cc09_g00080, Cc08_g06000, Cc00_g16650, Cc07_g09600, Cc06_g04870, Cc11_g12750, Cc02_g39810, Cc07_g06040, Cc08_g15740, Cc08_g14520, Cc10_g07460, Cc05_g09550, Cc10_g02810, Cc08_g01680, Cc08_g11200, Cc08_g06920, Cc07_g08480, Cc04_g00710, Cc00_g20600, Cc00_g11080, Cc02_g39360,
Cc11_g01210, Cc02_g34490, Cc07_g13880, Cc11_g01850, Cc06_g04430, Cc08_g10470, Cc02_g18410, Cc01_g07570, Cc10_g04760, Cc11_g10890, Cc05_g00880, Cc04_g07080, Cc01_g07970, Cc08_g15590, Cc04_g06550, Cc05_g11780, Cc01_g16050, Cc10_g13350, Cc07_g00520, Cc11_g14350, Cc07_g05030, Cc06_g02210, Cc08_g00030, Cc09_g05170, Cc00_g22710,
Cc02_g26220, Cc04_g15910, Cc10_g16440, Cc11_g00510, Cc08_g04760, Cc11_g12230, Cc05_g15440, Cc06_g15130, Cc02_g39240, Cc06_g12450, Cc06_g09140, Cc09_g04750, Cc02_g19930, Cc00_g15720, Cc05_g08040, Cc01_g01810, Cc03_g04550, Cc01_g20440, Cc10_g14960, Cc08_g10530, Cc00_g28840, Cc02_g23190, Cc00_g11240, Cc09_g10470, Cc10_g13740,
Cc01_g15430, Cc07_g04920, Cc07_g05120, Cc07_g04460, Cc07_g01890, Cc07_g04470, Cc05_g04330, Cc02_g20500, Cc11_g16050, Cc07_g00570, Cc08_g09740, Cc01_g19080, Cc09_g06600, Cc08_g12200, Cc08_g08040, Cc07_g17080, Cc06_g09260, Cc08_g03180, Cc05_g05870, Cc06_g14200, Cc05_g00580, Cc11_g09150, Cc11_g12220, Cc00_g24450, Cc07_g14140,
Cc05_g08870, Cc09_g04250, Cc03_g10800, Cc06_g03060, Cc02_g05630, Cc01_g15200, Cc08_g12180, Cc07_g09130, Cc00_g18030, Cc02_g09650, Cc06_g09850, Cc00_g03530, Cc02_g01110, Cc11_g00640, Cc02_g36390, Cc07_g02780, Cc07_g13850, Cc02_g02700, Cc02_g08990, Cc06_g09840, Cc05_g08650, Cc00_g31290, Cc00_g08610, Cc04_g01230, Cc09_g01570,
Cc05_g12480, Cc03_g02780, Cc11_g13300, Cc06_g22450, Cc09_g02830, Cc02_g22850, Cc07_g13000, Cc02_g29730, Cc06_g18310, Cc06_g06760, Cc10_g01200, Cc10_g07600, Cc00_g24720, Cc02_g19680, Cc07_g18570, Cc06_g08410, Cc11_g16490, Cc00_g05440, Cc11_g04770, Cc06_g18010, Cc02_g19390, Cc07_g02440, Cc10_g16480, Cc07_g01320, Cc01_g21080,
Cc01_g06890, Cc05_g08400, Cc01_g15510, Cc04_g15720, Cc05_g03980, Cc02_g33430, Cc05_g06670, Cc00_g24750, Cc00_g03860, Cc09_g08890, Cc04_g10980, Cc06_g01210, Cc07_g17110, Cc11_g03440, Cc04_g03240, Cc06_g18770, Cc05_g16480, Cc05_g16570, Cc03_g12470, Cc08_g02110, Cc05_g04610, Cc07_g19570, Cc07_g00380, Cc02_g13300, Cc01_g18480,
Cc00_g06270, Cc03_g05780, Cc09_g09390, Cc02_g18860, Cc11_g05340, Cc02_g05500, Cc00_g18620, Cc10_g07820, Cc02_g38920, Cc09_g08680, Cc01_g07760, Cc11_g01170, Cc09_g01760, Cc10_g13160, Cc11_g15220, Cc00_g06690, Cc07_g07370, Cc00_g11890, Cc01_g16880, Cc04_g08470, Cc00_g09420, Cc02_g12970, Cc09_g10580, Cc11_g10210, Cc06_g14360,
Cc07_g10650, Cc10_g02630, Cc00_g14430, Cc07_g17120, Cc10_g09350, Cc11_g00260, Cc02_g10490, Cc00_g21130, Cc05_g08680, Cc04_g15410, Cc01_g03240, Cc00_g04290, Cc11_g12000, Cc05_g12120, Cc10_g14380, Cc07_g17050, Cc02_g03610, Cc11_g09270, Cc00_g26610, Cc06_g16080, Cc07_g17070, Cc11_g03720, Cc00_g06030, Cc01_g04950, Cc11_g16330,
Cc04_g07940, Cc07_g04030, Cc00_g35790, Cc01_g12200, Cc09_g00650, Cc02_g03130, Cc07_g17170, Cc03_g01630, Cc06_g23570, Cc04_g04440, Cc02_g31850, Cc00_g26620, Cc07_g07960, Cc09_g05050, Cc02_g01800, Cc07_g05330, Cc00_g10410, Cc01_g02680, Cc05_g13420, Cc01_g15930, Cc02_g03950, Cc08_g01240, Cc02_g37200, Cc01_g20290, Cc09_g10030,
Cc04_g15010, Cc08_g04990, Cc06_g13540, Cc09_g00680, Cc11_g01340, Cc08_g04800, Cc00_g11060, Cc06_g03530, Cc01_g07860, Cc05_g07200, Cc06_g20340, Cc01_g15460, Cc01_g06130, Cc02_g18960, Cc02_g02660, Cc02_g27210, Cc03_g04500, Cc06_g18480, Cc02_g26040, Cc00_g04560, Cc02_g10000, Cc02_g38550, Cc03_g10890, Cc05_g14760, Cc01_g08420,
Cc01_g21120, Cc01_g16280, Cc00_g01610, Cc00_g26590, Cc08_g02900, Cc07_g05530, Cc03_g13890, Cc09_g02890, Cc08_g01250, Cc09_g03680, Cc02_g11030, Cc05_g06940, Cc02_g26050, Cc06_g06530, Cc06_g23750, Cc08_g06490, Cc06_g15010, Cc06_g10010, Cc06_g04840, Cc11_g15840, Cc04_g06350, Cc06_g22590, Cc02_g26770, Cc09_g08040, Cc08_g09960,
Cc01_g18140, Cc02_g06440, Cc04_g09950, Cc04_g01060, Cc03_g14890, Cc04_g12920, Cc05_g14890, Cc05_g04230, Cc07_g15510, Cc03_g03090, Cc03_g03960, Cc07_g14300, Cc01_g18030, Cc00_g05780, Cc01_g09890, Cc02_g34950, Cc10_g07220, Cc01_g12460, Cc02_g27010, Cc05_g07110, Cc06_g07480, Cc07_g01710, Cc10_g13880, Cc06_g00660, Cc03_g05420,
Cc10_g06480, Cc00_g14600, Cc06_g19660, Cc08_g06510, Cc03_g11440, Cc00_g06540, Cc11_g08440, Cc11_g13370, Cc09_g06670, Cc03_g07310, Cc05_g03010, Cc08_g15090, Cc06_g00400, Cc00_g28650, Cc07_g10090, Cc02_g26730, Cc02_g19130, Cc03_g04370, Cc04_g14420, Cc10_g13430, Cc00_g29290, Cc00_g10520, Cc06_g23670, Cc09_g07040, Cc06_g17520,
Cc04_g05650, Cc10_g02300, Cc05_g10520, Cc11_g00660, Cc10_g07690, Cc00_g07560, Cc11_g00950, Cc09_g02170, Cc00_g28480, Cc05_g08330, Cc06_g23460, Cc00_g04660, Cc11_g05320, Cc01_g12930, Cc10_g03300, Cc09_g00910, Cc02_g32240, Cc10_g06150, Cc09_g04950, Cc01_g05680, Cc06_g15560, Cc00_g20120, Cc06_g10590, Cc02_g13050, Cc10_g12870,
Cc00_g16520, Cc07_g06510, Cc02_g14360, Cc06_g20770, Cc02_g15510, Cc02_g36750, Cc07_g00900, Cc09_g05180, Cc03_g11390, Cc06_g12530, Cc11_g12770, Cc06_g18120, Cc06_g20260, Cc05_g04530, Cc02_g26070, Cc02_g05760, Cc05_g04010, Cc07_g20820, Cc05_g07420, Cc00_g02220, Cc07_g08380, Cc05_g02020, Cc11_g15400, Cc01_g16430, Cc01_g15400,
Cc07_g13930, Cc00_g11250, Cc01_g06560, Cc02_g01910, Cc05_g04940, Cc07_g03320, Cc06_g04970, Cc10_g00310, Cc00_g21620, Cc05_g15660, Cc07_g01110, Cc03_g02080, Cc00_g31030, Cc06_g13930, Cc02_g04370, Cc06_g10100, Cc03_g09050, Cc00_g12480, Cc05_g13380, Cc07_g02640, Cc03_g09610, Cc05_g07180, Cc04_g11100, Cc02_g17960, Cc00_g13680,
Cc02_g17700, Cc00_g13500, Cc01_g00020, Cc07_g11830, Cc10_g03720, Cc06_g14600, Cc03_g03470, Cc00_g35590, Cc02_g22660, Cc02_g23060, Cc03_g13170, Cc00_g17770, Cc11_g01130, Cc07_g14540, Cc04_g09750, Cc10_g00710, Cc07_g14070, Cc06_g12730, Cc02_g31860, Cc07_g02660, Cc01_g20580, Cc00_g31720, Cc08_g06760, Cc01_g09950, Cc02_g15440,
Cc05_g07950, Cc07_g14950, Cc00_g13110, Cc10_g01970, Cc10_g05440, Cc01_g04370, Cc04_g01310, Cc02_g36450, Cc05_g11880, Cc00_g08530, Cc07_g07050, Cc00_g10910, Cc02_g35500, Cc09_g03800, Cc07_g14450, Cc06_g17800, Cc02_g36200, Cc00_g02170, Cc06_g15530, Cc11_g06470, Cc10_g01600, Cc11_g09450, Cc11_g02850, Cc04_g07030, Cc02_g16670,
Cc07_g08960, Cc03_g13130, Cc02_g26180, Cc00_g16310, Cc10_g10100, Cc06_g16030, Cc01_g11910, Cc11_g09680, Cc09_g05250, Cc07_g17200, Cc07_g09310, Cc02_g00400, Cc10_g12260, Cc08_g07310, Cc04_g05140, Cc11_g15010, Cc02_g08150, Cc02_g10020, Cc02_g15200, Cc07_g17100, Cc02_g06560, Cc06_g03590, Cc06_g05720, Cc02_g10470, Cc07_g17150,
Cc09_g04260, Cc05_g10970, Cc11_g06110, Cc04_g00080, Cc01_g12210, Cc10_g09890, Cc04_g08670, Cc06_g02080, Cc06_g09770, Cc00_g26880, Cc04_g05970, Cc02_g15430, Cc02_g20250, Cc02_g27110, Cc02_g06050, Cc11_g10790, Cc11_g02640, Cc04_g15530, Cc03_g01450, Cc01_g13140, Cc02_g33520, Cc05_g14300, Cc03_g03140, Cc00_g10330, Cc01_g03560,
Cc07_g17260, Cc00_g25700, Cc00_g32940, Cc00_g19980, Cc00_g27010, Cc05_g09400, Cc08_g09190, Cc08_g10910, Cc11_g16580, Cc03_g07110, Cc00_g00240, Cc03_g11430, Cc00_g01340, Cc08_g08890, Cc07_g10610, Cc11_g15330, Cc07_g10420, Cc04_g13660, Cc10_g08620, Cc03_g09790, Cc02_g03670, Cc06_g01550, Cc00_g31130, Cc06_g02650, Cc02_g26030,
Cc01_g18170, Cc03_g01660, Cc00_g02680, Cc09_g10020, Cc02_g11590, Cc03_g09110, Cc04_g10660, Cc02_g01900, Cc09_g09410, Cc08_g16260, Cc02_g13990, Cc02_g09820, Cc05_g11420, Cc00_g20790, Cc08_g17100, Cc10_g11580, Cc11_g02980, Cc07_g04130, Cc10_g04750, Cc10_g10850, Cc00_g35280, Cc02_g30620, Cc11_g15740, Cc05_g03120, Cc00_g25720,
Cc00_g10380, Cc02_g07250, Cc02_g22010, Cc00_g32880, Cc00_g35840, Cc04_g07590, Cc06_g04410, Cc06_g02030, Cc00_g24210, Cc00_g04420, Cc10_g14510, Cc00_g29500, Cc01_g07520, Cc07_g16720, Cc05_g02330, Cc07_g04330, Cc11_g06970, Cc05_g06400, Cc00_g12340, Cc07_g07760, Cc06_g21340, Cc03_g10210, Cc06_g00940, Cc00_g02890, Cc04_g04320,
Cc09_g02480, Cc07_g17210, Cc02_g06360, Cc02_g32840, Cc11_g13290, Cc03_g13260, Cc05_g05980, Cc02_g05770, Cc00_g09410, Cc03_g13160, Cc02_g39590, Cc07_g06160, Cc07_g12330, Cc07_g21110, Cc07_g10520, Cc10_g02440, Cc07_g00070, Cc03_g01440, Cc10_g15590, Cc01_g08610, Cc05_g06370, Cc08_g09530, Cc06_g07520, Cc04_g05090, Cc07_g17140,
Cc04_g09460, Cc10_g09460, Cc06_g05630, Cc04_g07950, Cc02_g00180, Cc00_g20260, Cc06_g05550, Cc02_g09790, Cc02_g32480, Cc08_g04310, Cc01_g10400, Cc02_g15420, Cc04_g09230, Cc02_g11560, Cc02_g18090, Cc02_g18760, Cc02_g31640, Cc06_g11150, Cc09_g06390, Cc05_g06020, Cc03_g13510, Cc01_g04270, Cc00_g05030, Cc07_g20330, Cc01_g06140,
Cc03_g10830, Cc05_g15990, Cc07_g13310, Cc02_g24040, Cc02_g18460, Cc06_g09760, Cc01_g01120, Cc07_g03200, Cc09_g01410, Cc06_g21550, Cc04_g04990, Cc01_g09010, Cc02_g18880, Cc00_g22260, Cc11_g16880, Cc07_g10950, Cc02_g13820, Cc00_g15790, Cc06_g14930, Cc07_g10810, Cc06_g03010, Cc00_g11930, Cc00_g12800, Cc03_g09850, Cc04_g10470,
Cc02_g29200, Cc11_g09210, Cc08_g09370, Cc06_g14640, Cc05_g06680, Cc11_g15730, Cc03_g15740, Cc06_g22740, Cc10_g07420, Cc06_g10680, Cc04_g00070, Cc10_g16240, Cc02_g30530, Cc06_g09190, Cc02_g17110, Cc10_g10290, Cc00_g33090, Cc03_g04420, Cc02_g36320, Cc03_g02250, Cc06_g19130, Cc01_g19950, Cc07_g15210, Cc04_g07410, Cc07_g11600,
Cc07_g12850, Cc10_g02850, Cc10_g13860, Cc08_g16590, Cc02_g10830, Cc06_g05380, Cc01_g13130, Cc02_g18150, Cc05_g06950, Cc03_g16160, Cc11_g15540, Cc02_g04740, Cc06_g03670, Cc02_g18630, Cc10_g15070, Cc03_g09070, Cc08_g01470, Cc07_g16070, Cc01_g05600, Cc04_g06670, Cc03_g06440, Cc11_g12500, Cc04_g15220, Cc08_g08300, Cc04_g13410,
Cc02_g17240, Cc09_g06700, Cc07_g10820, Cc03_g04640, Cc01_g17600, Cc00_g26240, Cc02_g08600, Cc01_g21670, Cc10_g03850, Cc02_g26350, Cc07_g14550, Cc09_g06640, Cc01_g20140, Cc10_g16450, Cc02_g11110, Cc07_g06030, Cc04_g08910, Cc11_g14720, Cc06_g12030, Cc01_g02140, Cc00_g28870, Cc11_g10930, Cc07_g00850, Cc06_g14100, Cc02_g11280,
Cc02_g29900, Cc03_g04830, Cc02_g37790, Cc04_g14260, Cc00_g18190, Cc04_g16930, Cc00_g01400, Cc03_g01090, Cc05_g01620, Cc03_g05180, Cc09_g04960, Cc02_g17090, Cc01_g10410, Cc02_g17930, Cc05_g14230, Cc03_g13070, Cc03_g09400, Cc00_g32030, Cc06_g04100, Cc11_g09110, Cc08_g13240, Cc02_g14830, Cc06_g19310, Cc07_g03420, Cc03_g06860,
Cc01_g18950, Cc00_g13230, Cc01_g02590, Cc00_g35990, Cc07_g00390, Cc08_g04690, Cc08_g05210, Cc09_g09180, Cc06_g23060, Cc10_g13070, Cc02_g29640, Cc01_g07450, Cc00_g04650, Cc07_g15670, Cc04_g08710, Cc02_g30050, Cc00_g33840, Cc06_g12820, Cc07_g00430, Cc07_g17180, Cc02_g31200, Cc02_g29380, Cc00_g24070, Cc00_g15700, Cc02_g12770,
Cc06_g15810, Cc00_g12220, Cc11_g04490, Cc11_g05510, Cc10_g00490, Cc04_g00810, Cc10_g10160, Cc00_g11210, Cc06_g03870, Cc04_g16830, Cc06_g13290, Cc00_g03900, Cc06_g14610, Cc05_g05580, Cc03_g03690, Cc10_g03110, Cc07_g17190, Cc10_g06600, Cc03_g13470, Cc06_g23120, Cc07_g12800, Cc07_g17160, Cc03_g00520, Cc07_g16590, Cc01_g11020,
Cc08_g10570, Cc07_g05300, Cc08_g08310, Cc03_g07860, Cc02_g13910, Cc02_g12950, Cc03_g07830, Cc10_g01590, Cc11_g14820, Cc02_g00660, Cc09_g05490, Cc11_g11700, Cc08_g15160, Cc02_g22810, Cc04_g08540, Cc04_g15550, Cc02_g02030, Cc04_g01730, Cc01_g04210, Cc10_g08530, Cc09_g00390, Cc00_g19060, Cc00_g16170, Cc09_g01160, Cc11_g09910,
Cc06_g21460, Cc00_g26470, Cc03_g11320, Cc08_g08930, Cc04_g17170, Cc03_g05100, Cc00_g31990, Cc03_g04770, Cc00_g09940, Cc00_g23000, Cc06_g04860, Cc06_g07330, Cc06_g22580, Cc09_g01520, Cc00_g10930, Cc04_g01480, Cc06_g15050, Cc04_g05800, Cc01_g06150, Cc05_g02230, Cc06_g19030, Cc01_g05820, Cc02_g31230, Cc02_g37470, Cc03_g07410,
Cc02_g02080, Cc01_g21910, Cc10_g05650, Cc10_g08130, Cc11_g07060, Cc02_g37070, Cc02_g04230, Cc00_g27910, Cc03_g03540, Cc09_g01380, Cc04_g14010, Cc01_g04300, Cc11_g13720, Cc07_g09400, Cc07_g09080, Cc07_g01820, Cc10_g03270, Cc04_g13250, Cc11_g00500, Cc03_g10850, Cc01_g04730, Cc01_g07980, Cc01_g03260, Cc06_g21790, Cc06_g03170,
Cc09_g08430, Cc02_g26600, Cc08_g02220, Cc03_g15910, Cc08_g02160, Cc06_g04570, Cc05_g12780, Cc06_g07300, Cc08_g05620, Cc09_g05270, Cc03_g13660, Cc00_g28260, Cc06_g06710, Cc00_g26080, Cc05_g13510, Cc03_g03590, Cc05_g08980, Cc10_g11740, Cc04_g13770, Cc08_g05740, Cc00_g02600, Cc11_g11830, Cc09_g09610, Cc02_g29470, Cc01_g01100,
Cc05_g07530, Cc03_g04460, Cc08_g16030, Cc01_g04240, Cc01_g21360, Cc00_g00880, Cc02_g27420, Cc04_g08640, Cc11_g14040, Cc07_g10440, Cc05_g08360, Cc01_g11550, Cc07_g17090, Cc00_g03850, Cc01_g19300, Cc07_g10100, Cc02_g09830, Cc02_g24350, Cc02_g25360, Cc08_g10620, Cc09_g05150, Cc11_g00520, Cc07_g17400, Cc04_g05810, Cc10_g08540,
Cc11_g05520, Cc03_g04940, Cc07_g19890, Cc04_g15540, Cc02_g04710, Cc01_g12830, Cc01_g19350, Cc01_g16790, Cc09_g05070, Cc02_g05010, Cc02_g31950, Cc04_g11470, Cc02_g06030, Cc02_g32440, Cc02_g04610, Cc11_g14200, Cc02_g04160, Cc06_g08750, Cc02_g29190, Cc09_g09320, Cc02_g03540, Cc11_g02820, Cc04_g15730, Cc04_g06360, Cc05_g10890,
Cc10_g16060, Cc07_g05680, Cc07_g17130, Cc04_g15460, Cc09_g03260, Cc00_g26000, Cc05_g05020, Cc02_g13530, Cc11_g06090, Cc02_g37420, Cc05_g09230, Cc06_g12720, Cc02_g08180, Cc02_g25590, Cc04_g01430, Cc00_g05110, Cc05_g10240, Cc00_g02450, Cc01_g03170, Cc09_g03370, Cc00_g28340, Cc01_g11160, Cc10_g14720
